Glutathione biosynthesis in Romboutsia weinsteinii

Class: Sulfur metabolism. Proteins placed by automatic annotation (unreviewed entries).

Sub-pathway: glutathione from L-cysteine and L-glutamate
Step 1 of 2: glutamate--cysteine ligase (EC 6.3.2.2); glutathione synthase (EC 6.3.2.3). Genes: gshAB (CHL78_006130, A0A371J675)
  L-cysteine + L-glutamate + ATP = gamma-L-glutamyl-L-cysteine + ADP + phosphate + H(+) [RHEA:13285]
  gamma-L-glutamyl-L-cysteine + glycine + ATP = glutathione + ADP + phosphate + H(+) [RHEA:13557]
